A KEGG organism pathway
Organism: Pelagibacterium flavum (Prokaryotes > Bacteria > Alphaproteobacteria > Pelagibacterium)
Projected from a reference pathway through KEGG orthologs, so not all of it need apply to this organism.

Reaction sequence 1
1. Acetyl-[acyl-carrier protein] + Malonyl-[acyl-carrier protein] => Acetoacetyl-[acp]. Acetyl-[acyl-carrier protein] + Malonyl-[acyl-carrier protein] <=> Acetoacetyl-[acp] + CO2 + Acyl-carrier protein (R04355, EC 2.3.1.179, 2.3.1.41). Catalysed by 3-oxoacyl-[acyl-carrier-protein] synthase I: fabB (OF122_19605); 3-oxoacyl-[acyl-carrier-protein] synthase II: fabF (OF122_08465), fabF (OF122_13395).
2. Acetoacetyl-[acp] <=> (3R)-3-Hydroxybutanoyl-[acyl-carrier protein]. (3R)-3-Hydroxybutanoyl-[acyl-carrier protein] + NADP+ <=> Acetoacetyl-[acp] + NADPH + H+ (R04533, EC 1.1.1.100). Catalysed by 3-oxoacyl-[acyl-carrier protein] reductase: fabG (OF122_13405).
3. (3R)-3-Hydroxybutanoyl-[acyl-carrier protein] <=> But-2-enoyl-[acyl-carrier protein]. (3R)-3-Hydroxybutanoyl-[acyl-carrier protein] <=> But-2-enoyl-[acyl-carrier protein] + H2O (R04428, EC 4.2.1.59). Catalysed by 3-hydroxyacyl-[acyl-carrier protein] dehydratase / trans-2-decenoyl-[acyl-carrier protein] isomerase: fabA (OF122_07180), fabA (OF122_19600); 3-hydroxyacyl-[acyl-carrier-protein] dehydratase: fabZ (OF122_11025).
4. But-2-enoyl-[acyl-carrier protein] <=> Butyryl-[acp]. Butyryl-[acp] + NAD+ <=> But-2-enoyl-[acyl-carrier protein] + NADH + H+ (R04429, EC 1.3.1.9). Catalysed by enoyl-[acyl-carrier protein] reductase I: fabI (OF122_15485). Alternatively: Butyryl-[acp] + NADP+ <=> But-2-enoyl-[acyl-carrier protein] + NADPH + H+ (R04430, EC 1.3.1.10). Catalysed by enoyl-[acyl-carrier protein] reductase I: fabI.
5. Butyryl-[acp] + Malonyl-[acyl-carrier protein] => 3-Oxohexanoyl-[acp]. Butyryl-[acp] + Malonyl-[acyl-carrier protein] <=> 3-Oxohexanoyl-[acp] + CO2 + Acyl-carrier protein (R04952, EC 2.3.1.179, 2.3.1.41). Catalysed by 3-oxoacyl-[acyl-carrier-protein] synthase I: fabB; 3-oxoacyl-[acyl-carrier-protein] synthase II: fabF.
6. 3-Oxohexanoyl-[acp] <=> (3R)-3-Hydroxyhexanoyl-[acyl-carrier protein]. (3R)-3-Hydroxyhexanoyl-[acyl-carrier protein] + NADP+ <=> 3-Oxohexanoyl-[acp] + NADPH + H+ (R04953, EC 1.1.1.100). Catalysed by 3-oxoacyl-[acyl-carrier protein] reductase: fabG.
7. (3R)-3-Hydroxyhexanoyl-[acyl-carrier protein] <=> trans-Hex-2-enoyl-[acp]. (3R)-3-Hydroxyhexanoyl-[acyl-carrier protein] <=> trans-Hex-2-enoyl-[acp] + H2O (R04954, EC 4.2.1.59). Catalysed by 3-hydroxyacyl-[acyl-carrier protein] dehydratase / trans-2-decenoyl-[acyl-carrier protein] isomerase: fabA; 3-hydroxyacyl-[acyl-carrier-protein] dehydratase: fabZ.
8. trans-Hex-2-enoyl-[acp] <=> Hexanoyl-[acp]. Hexanoyl-[acp] + NAD+ <=> trans-Hex-2-enoyl-[acp] + NADH + H+ (R04955, EC 1.3.1.9). Catalysed by enoyl-[acyl-carrier protein] reductase I: fabI. Alternatively: Hexanoyl-[acp] + NADP+ <=> trans-Hex-2-enoyl-[acp] + NADPH + H+ (R04956, EC 1.3.1.10). Catalysed by enoyl-[acyl-carrier protein] reductase I: fabI.
9. Hexanoyl-[acp] + Malonyl-[acyl-carrier protein] => 3-Oxooctanoyl-[acp]. Hexanoyl-[acp] + Malonyl-[acyl-carrier protein] <=> 3-Oxooctanoyl-[acp] + CO2 + Acyl-carrier protein (R04957, EC 2.3.1.179, 2.3.1.41). Catalysed by 3-oxoacyl-[acyl-carrier-protein] synthase I: fabB; 3-oxoacyl-[acyl-carrier-protein] synthase II: fabF.
10. 3-Oxooctanoyl-[acp] <=> (3R)-3-Hydroxyoctanoyl-[acyl-carrier protein]. (3R)-3-Hydroxyoctanoyl-[acyl-carrier protein] + NADP+ <=> 3-Oxooctanoyl-[acp] + NADPH + H+ (R04536, EC 1.1.1.100). Catalysed by 3-oxoacyl-[acyl-carrier protein] reductase: fabG.
11. (3R)-3-Hydroxyoctanoyl-[acyl-carrier protein] <=> trans-Oct-2-enoyl-[acp]. (3R)-3-Hydroxyoctanoyl-[acyl-carrier protein] <=> trans-Oct-2-enoyl-[acp] + H2O (R04537, EC 4.2.1.59). Catalysed by 3-hydroxyacyl-[acyl-carrier protein] dehydratase / trans-2-decenoyl-[acyl-carrier protein] isomerase: fabA; 3-hydroxyacyl-[acyl-carrier-protein] dehydratase: fabZ.
12. trans-Oct-2-enoyl-[acp] <=> Octanoyl-[acp]. Octanoyl-[acp] + NAD+ <=> trans-Oct-2-enoyl-[acp] + NADH + H+ (R04958, EC 1.3.1.9). Catalysed by enoyl-[acyl-carrier protein] reductase I: fabI. Alternatively: Octanoyl-[acp] + NADP+ <=> trans-Oct-2-enoyl-[acp] + NADPH + H+ (R04959, EC 1.3.1.10). Catalysed by enoyl-[acyl-carrier protein] reductase I: fabI.
13. Octanoyl-[acp] + Malonyl-[acyl-carrier protein] => 3-Oxodecanoyl-[acp]. Octanoyl-[acp] + Malonyl-[acyl-carrier protein] <=> 3-Oxodecanoyl-[acp] + CO2 + Acyl-carrier protein (R04960, EC 2.3.1.179, 2.3.1.41). Catalysed by 3-oxoacyl-[acyl-carrier-protein] synthase I: fabB; 3-oxoacyl-[acyl-carrier-protein] synthase II: fabF.
14. 3-Oxodecanoyl-[acp] <=> (3R)-3-Hydroxydecanoyl-[acyl-carrier protein]. (3R)-3-Hydroxydecanoyl-[acyl-carrier protein] + NADP+ <=> 3-Oxodecanoyl-[acp] + NADPH (R04534, EC 1.1.1.100). Catalysed by 3-oxoacyl-[acyl-carrier protein] reductase: fabG.
15. (3R)-3-Hydroxydecanoyl-[acyl-carrier protein] <=> trans-Dec-2-enoyl-[acp]. (3R)-3-Hydroxydecanoyl-[acyl-carrier protein] <=> trans-Dec-2-enoyl-[acp] + H2O (R04535, EC 4.2.1.59). Catalysed by 3-hydroxyacyl-[acyl-carrier protein] dehydratase / trans-2-decenoyl-[acyl-carrier protein] isomerase: fabA; 3-hydroxyacyl-[acyl-carrier-protein] dehydratase: fabZ.
16. trans-Dec-2-enoyl-[acp] <=> Decanoyl-[acp]. Decanoyl-[acp] + NAD+ <=> trans-Dec-2-enoyl-[acp] + NADH + H+ (R04961, EC 1.3.1.9). Catalysed by enoyl-[acyl-carrier protein] reductase I: fabI. Alternatively: Decanoyl-[acp] + NADP+ <=> trans-Dec-2-enoyl-[acp] + NADPH + H+ (R04962, EC 1.3.1.10). Catalysed by enoyl-[acyl-carrier protein] reductase I: fabI.
17. Decanoyl-[acp] + Malonyl-[acyl-carrier protein] => 3-Oxododecanoyl-[acp]. Decanoyl-[acp] + Malonyl-[acyl-carrier protein] <=> 3-Oxododecanoyl-[acp] + CO2 + Acyl-carrier protein (R04963, EC 2.3.1.179, 2.3.1.41). Catalysed by 3-oxoacyl-[acyl-carrier-protein] synthase I: fabB; 3-oxoacyl-[acyl-carrier-protein] synthase II: fabF.
18. 3-Oxododecanoyl-[acp] <=> (3R)-3-Hydroxydodecanoyl-[acyl-carrier protein]. (3R)-3-Hydroxydodecanoyl-[acyl-carrier protein] + NADP+ <=> 3-Oxododecanoyl-[acp] + NADPH + H+ (R04964, EC 1.1.1.100). Catalysed by 3-oxoacyl-[acyl-carrier protein] reductase: fabG.
19. (3R)-3-Hydroxydodecanoyl-[acyl-carrier protein] <=> trans-Dodec-2-enoyl-[acp]. (3R)-3-Hydroxydodecanoyl-[acyl-carrier protein] <=> trans-Dodec-2-enoyl-[acp] + H2O (R04965, EC 4.2.1.59). Catalysed by 3-hydroxyacyl-[acyl-carrier protein] dehydratase / trans-2-decenoyl-[acyl-carrier protein] isomerase: fabA; 3-hydroxyacyl-[acyl-carrier-protein] dehydratase: fabZ.
20. trans-Dodec-2-enoyl-[acp] <=> Dodecanoyl-[acyl-carrier protein]. Dodecanoyl-[acyl-carrier protein] + NAD+ <=> trans-Dodec-2-enoyl-[acp] + NADH + H+ (R04724, EC 1.3.1.9). Catalysed by enoyl-[acyl-carrier protein] reductase I: fabI. Alternatively: Dodecanoyl-[acyl-carrier protein] + NADP+ <=> trans-Dodec-2-enoyl-[acp] + NADPH + H+ (R04725, EC 1.3.1.10). Catalysed by enoyl-[acyl-carrier protein] reductase I: fabI.
21. Dodecanoyl-[acyl-carrier protein] + Malonyl-[acyl-carrier protein] => 3-Oxotetradecanoyl-[acp]. Dodecanoyl-[acyl-carrier protein] + Malonyl-[acyl-carrier protein] <=> 3-Oxotetradecanoyl-[acp] + CO2 + Acyl-carrier protein (R04726, EC 2.3.1.179, 2.3.1.41). Catalysed by 3-oxoacyl-[acyl-carrier-protein] synthase I: fabB; 3-oxoacyl-[acyl-carrier-protein] synthase II: fabF.
22. 3-Oxotetradecanoyl-[acp] <=> (3R)-3-Hydroxytetradecanoyl-[acyl-carrier protein]. (3R)-3-Hydroxytetradecanoyl-[acyl-carrier protein] + NADP+ <=> 3-Oxotetradecanoyl-[acp] + NADPH + H+ (R04566, EC 1.1.1.100). Catalysed by 3-oxoacyl-[acyl-carrier protein] reductase: fabG.
23. (3R)-3-Hydroxytetradecanoyl-[acyl-carrier protein] <=> trans-Tetradec-2-enoyl-[acp]. (3R)-3-Hydroxytetradecanoyl-[acyl-carrier protein] <=> trans-Tetradec-2-enoyl-[acp] + H2O (R04568, EC 4.2.1.59). Catalysed by 3-hydroxyacyl-[acyl-carrier protein] dehydratase / trans-2-decenoyl-[acyl-carrier protein] isomerase: fabA; 3-hydroxyacyl-[acyl-carrier-protein] dehydratase: fabZ.
24. trans-Tetradec-2-enoyl-[acp] <=> Tetradecanoyl-[acp]. Tetradecanoyl-[acp] + NAD+ <=> trans-Tetradec-2-enoyl-[acp] + NADH + H+ (R04966, EC 1.3.1.9). Catalysed by enoyl-[acyl-carrier protein] reductase I: fabI. Alternatively: Tetradecanoyl-[acp] + NADP+ <=> trans-Tetradec-2-enoyl-[acp] + NADPH + H+ (R04967, EC 1.3.1.10). Catalysed by enoyl-[acyl-carrier protein] reductase I: fabI.
25. Tetradecanoyl-[acp] + Malonyl-[acyl-carrier protein] => 3-Oxohexadecanoyl-[acp]. Tetradecanoyl-[acp] + Malonyl-[acyl-carrier protein] <=> 3-Oxohexadecanoyl-[acp] + CO2 + Acyl-carrier protein (R04968, EC 2.3.1.179, 2.3.1.41). Catalysed by 3-oxoacyl-[acyl-carrier-protein] synthase I: fabB; 3-oxoacyl-[acyl-carrier-protein] synthase II: fabF.
26. 3-Oxohexadecanoyl-[acp] <=> (3R)-3-Hydroxypalmitoyl-[acyl-carrier protein]. (3R)-3-Hydroxypalmitoyl-[acyl-carrier protein] + NADP+ <=> 3-Oxohexadecanoyl-[acp] + NADPH + H+ (R04543, EC 1.1.1.100). Catalysed by 3-oxoacyl-[acyl-carrier protein] reductase: fabG.
27. (3R)-3-Hydroxypalmitoyl-[acyl-carrier protein] <=> trans-Hexadec-2-enoyl-[acp]. (3R)-3-Hydroxypalmitoyl-[acyl-carrier protein] <=> trans-Hexadec-2-enoyl-[acp] + H2O (R04544, EC 4.2.1.59). Catalysed by 3-hydroxyacyl-[acyl-carrier protein] dehydratase / trans-2-decenoyl-[acyl-carrier protein] isomerase: fabA; 3-hydroxyacyl-[acyl-carrier-protein] dehydratase: fabZ.
28. trans-Hexadec-2-enoyl-[acp] <=> Hexadecanoyl-[acp]. Hexadecanoyl-[acp] + NAD+ <=> trans-Hexadec-2-enoyl-[acp] + NADH + H+ (R04969, EC 1.3.1.9). Catalysed by enoyl-[acyl-carrier protein] reductase I: fabI. Alternatively: Hexadecanoyl-[acp] + NADP+ <=> trans-Hexadec-2-enoyl-[acp] + NADPH + H+ (R04970, EC 1.3.1.10). Catalysed by enoyl-[acyl-carrier protein] reductase I: fabI.

Reaction sequence 2 (genes listed for only part of it)
1. Acetyl-CoA <=> Malonyl-CoA. ATP + Acetyl-CoA + HCO3- <=> ADP + Orthophosphate + Malonyl-CoA (R00742, EC 6.4.1.2). Catalysed by acetyl-CoA carboxylase, biotin carboxylase subunit: accC (OF122_09960); acetyl-CoA carboxylase carboxyl transferase subunit alpha: OF122_03270; acetyl-CoA carboxylase carboxyl transferase subunit beta: accD (OF122_19290); acetyl-CoA carboxylase biotin carboxyl carrier protein: accB (OF122_09965).
2. Malonyl-CoA => Malonyl-[acyl-carrier protein]. Malonyl-CoA + Acyl-carrier protein <=> CoA + Malonyl-[acyl-carrier protein] (R01626, EC 2.3.1.39). Catalysed by [acyl-carrier-protein] S-malonyltransferase: fabD (OF122_13410).
3. From the substrate of step 1: Acetyl-CoA => Acetyl-[acyl-carrier protein]. Reaction R01624. No gene is listed for this step.
4. Acetyl-[acyl-carrier protein] + Malonyl-[acyl-carrier protein] => Acetoacetyl-[acp]. Reaction R04355 (fabB, fabF), as in step 1 of reaction sequence 1.
Alternative to steps 3-4: Acetyl-CoA + Malonyl-[acyl-carrier protein] => Acetoacetyl-[acp]. Acetyl-CoA + Malonyl-[acyl-carrier protein] <=> Acetoacetyl-[acp] + CoA + CO2 (R10707, EC 2.3.1.180). Catalysed by 3-oxoacyl-[acyl-carrier-protein] synthase III: OF122_11765.

Further reactions
Hexadecanoic acid => Palmitoyl-CoA. ATP + Hexadecanoic acid + CoA <=> AMP + Palmitoyl-CoA + Diphosphate (R01280, EC 6.2.1.3). Catalysed by long-chain-fatty-acid---CoA ligase: OF122_04170.
Acyl-[acyl-carrier protein] + Malonyl-[acyl-carrier protein] => 3-Oxoacyl-[acyl-carrier protein]. Acyl-[acyl-carrier protein] + Malonyl-[acyl-carrier protein] <=> 3-Oxoacyl-[acyl-carrier protein] + CO2 + Acyl-carrier protein (R02768, EC 2.3.1.179, 2.3.1.41). Catalysed by 3-oxoacyl-[acyl-carrier-protein] synthase I: fabB; 3-oxoacyl-[acyl-carrier-protein] synthase II: fabF.
3-Oxoacyl-[acyl-carrier protein] <=> (3R)-3-Hydroxyacyl-[acyl-carrier protein]. (3R)-3-Hydroxyacyl-[acyl-carrier protein] + NADP+ <=> 3-Oxoacyl-[acyl-carrier protein] + NADPH + H+ (R02767, EC 1.1.1.100). Catalysed by 3-oxoacyl-[acyl-carrier protein] reductase: fabG.
(3R)-3-Hydroxyacyl-[acyl-carrier protein] <=> trans-2,3-Dehydroacyl-[acyl-carrier protein]. (3R)-3-Hydroxyacyl-[acyl-carrier protein] <=> trans-2,3-Dehydroacyl-[acyl-carrier protein] + H2O (R10208, EC 4.2.1.59). Catalysed by 3-hydroxyacyl-[acyl-carrier protein] dehydratase / trans-2-decenoyl-[acyl-carrier protein] isomerase: fabA; 3-hydroxyacyl-[acyl-carrier-protein] dehydratase: fabZ.
trans-2,3-Dehydroacyl-[acyl-carrier protein] <=> Acyl-[acyl-carrier protein]. Acyl-[acyl-carrier protein] + NAD+ <=> trans-2,3-Dehydroacyl-[acyl-carrier protein] + NADH + H+ (R01403, EC 1.3.1.9). Catalysed by enoyl-[acyl-carrier protein] reductase I: fabI.
trans-2,3-Dehydroacyl-[acyl-carrier protein] <=> Acyl-[acyl-carrier protein]. Acyl-[acyl-carrier protein] + NADP+ <=> trans-2,3-Dehydroacyl-[acyl-carrier protein] + NADPH + H+ (R01404, EC 1.3.1.10). Catalysed by enoyl-[acyl-carrier protein] reductase I: fabI.
Hexadecanoyl-[acp] + Malonyl-[acyl-carrier protein] => 3-Oxostearoyl-[acp]. Hexadecanoyl-[acp] + Malonyl-[acyl-carrier protein] <=> 3-Oxostearoyl-[acp] + Acyl-carrier protein + CO2 (R07762, EC 2.3.1.179, 2.3.1.41). Catalysed by 3-oxoacyl-[acyl-carrier-protein] synthase I: fabB; 3-oxoacyl-[acyl-carrier-protein] synthase II: fabF.
3-Oxostearoyl-[acp] <=> (3R)-3-Hydroxyoctadecanoyl-[acyl-carrier protein]. 3-Oxostearoyl-[acp] + NADPH + H+ <=> (3R)-3-Hydroxyoctadecanoyl-[acyl-carrier protein] + NADP+ (R07763, EC 1.1.1.100). Catalysed by 3-oxoacyl-[acyl-carrier protein] reductase: fabG.
(3R)-3-Hydroxyoctadecanoyl-[acyl-carrier protein] <=> (2E)-Octadecenoyl-[acp]. (3R)-3-Hydroxyoctadecanoyl-[acyl-carrier protein] <=> (2E)-Octadecenoyl-[acp] + H2O (R07764, EC 2.3.1.-, 4.2.1.-). Catalysed by 3-hydroxyacyl-[acyl-carrier-protein] dehydratase: fabZ.
(2E)-Octadecenoyl-[acp] <=> Octadecanoyl-[acyl-carrier protein]. (2E)-Octadecenoyl-[acp] + NADH + H+ <=> Octadecanoyl-[acyl-carrier protein] + NAD+ (R07765, EC 1.3.1.9). Catalysed by enoyl-[acyl-carrier protein] reductase I: fabI.
trans-Dec-2-enoyl-[acp] <=> cis-Dec-3-enoyl-[acp] (R07639, EC 5.3.3.14). Catalysed by 3-hydroxyacyl-[acyl-carrier protein] dehydratase / trans-2-decenoyl-[acyl-carrier protein] isomerase: fabA.
Long-chain fatty acid => Long-chain acyl-CoA. ATP + Long-chain fatty acid + CoA <=> AMP + Diphosphate + Long-chain acyl-CoA (R00390, EC 6.2.1.3). Catalysed by long-chain-fatty-acid---CoA ligase: OF122_04170.

Other genes on the map
OF122_13400: acyl carrier protein [K02078]

This pathway is Fatty acid biosynthesis - Pelagibacterium flavum.
KEGG pathway pem00061
Class: Metabolism > Lipid metabolism

Modules complete in this genome
beta-Oxidation, acyl-CoA synthesis (M00086)
Fatty acid biosynthesis, initiation (M00082)
Fatty acid biosynthesis, elongation (M00083)
